MapMan bin: Protein modification > phosphorylation > protein serine/threonine phosphatase superfamily > PPP Fe-Zn-dependent phosphatase families
Species: Avicennia marina
Database: MapMan bin assignment (PLAZA 5.0)
Identifier: 18.4.25.1
Parent bin: Protein modification > phosphorylation > protein serine/threonine phosphatase superfamily
Child terms with annotated genes: Protein modification > phosphorylation > protein serine/threonine phosphatase superfamily > PPP Fe-Zn-dependent phosphatase families > PP1-class phosphatase (9); Protein modification > phosphorylation > protein serine/threonine phosphatase superfamily > PPP Fe-Zn-dependent phosphatase families > PP2A-class  phosphatase complexes (31); Protein modification > phosphorylation > protein serine/threonine phosphatase superfamily > PPP Fe-Zn-dependent phosphatase families > PP4-class phosphatase complex (5); Protein modification > phosphorylation > protein serine/threonine phosphatase superfamily > PPP Fe-Zn-dependent phosphatase families > PP5-class phosphatase (1); Protein modification > phosphorylation > protein serine/threonine phosphatase superfamily > PPP Fe-Zn-dependent phosphatase families > PP6-class phosphatase (2); Protein modification > phosphorylation > protein serine/threonine phosphatase superfamily > PPP Fe-Zn-dependent phosphatase families > PP7-class phosphatase (1); Protein modification > phosphorylation > protein serine/threonine phosphatase superfamily > PPP Fe-Zn-dependent phosphatase families > PPKL-class phosphatase (BSU/BSL) (5); Protein modification > phosphorylation > protein serine/threonine phosphatase superfamily > PPP Fe-Zn-dependent phosphatase families > Shewanella-like phosphatase (SLP) (2)

Protein modification > phosphorylation > protein serine/threonine phosphatase superfamily > PPP Fe-Zn-dependent phosphatase families > PP1-class phosphatase (9):
- MSTRG.12653
- MSTRG.27975
- MSTRG.5115
- MSTRG.8287
- MSTRG.258
- MSTRG.17828
- MSTRG.24685
- MSTRG.21912
- MSTRG.20406

Protein modification > phosphorylation > protein serine/threonine phosphatase superfamily > PPP Fe-Zn-dependent phosphatase families > PP2A-class  phosphatase complexes (31):
MSTRG.10331 MSTRG.10998 MSTRG.13329 MSTRG.13514 MSTRG.13998 MSTRG.15551 MSTRG.1645 MSTRG.17076 MSTRG.18867 MSTRG.20620 MSTRG.22602 MSTRG.23141 MSTRG.2370 MSTRG.24065 MSTRG.2450 MSTRG.25872 MSTRG.28019 MSTRG.28105 MSTRG.3112 MSTRG.315 MSTRG.3269 MSTRG.394 MSTRG.4761 MSTRG.4995 MSTRG.533
MSTRG.652 MSTRG.6585 MSTRG.7845 MSTRG.822 MSTRG.8226 MSTRG.9140

Protein modification > phosphorylation > protein serine/threonine phosphatase superfamily > PPP Fe-Zn-dependent phosphatase families > PP4-class phosphatase complex (5):
MSTRG.6964 MSTRG.10143 MSTRG.8579 MSTRG.13003 MSTRG.24815

Protein modification > phosphorylation > protein serine/threonine phosphatase superfamily > PPP Fe-Zn-dependent phosphatase families > PP5-class phosphatase (1):
MSTRG.15059

Protein modification > phosphorylation > protein serine/threonine phosphatase superfamily > PPP Fe-Zn-dependent phosphatase families > PP6-class phosphatase (2):
MSTRG.9721, MSTRG.4315

Protein modification > phosphorylation > protein serine/threonine phosphatase superfamily > PPP Fe-Zn-dependent phosphatase families > PP7-class phosphatase (1):
MSTRG.15606

Protein modification > phosphorylation > protein serine/threonine phosphatase superfamily > PPP Fe-Zn-dependent phosphatase families > PPKL-class phosphatase (BSU/BSL) (5):
MSTRG.18795, MSTRG.17426, MSTRG.12395, MSTRG.17674, MSTRG.12586

Protein modification > phosphorylation > protein serine/threonine phosphatase superfamily > PPP Fe-Zn-dependent phosphatase families > Shewanella-like phosphatase (SLP) (2):
- MSTRG.18642
- MSTRG.21237
